A KEGG organism pathway
Organism: Eikenella exigua (Prokaryotes > Bacteria > Betaproteobacteria > Eikenella)
Genes are placed on KEGG's reference pathway by orthology. The organism may not use every step.

## Reactions
Ammonia => L-Glutamine. ATP + L-Glutamate + Ammonia <=> ADP + Orthophosphate + L-Glutamine (R00253, EC 6.3.1.2). Catalysed by glutamine synthetase: glnA (EZJ17_04155).
L-Glutamate <=> Ammonia. L-Glutamate + NAD+ + H2O <=> 2-Oxoglutarate + Ammonia + NADH + H+ (R00243, EC 1.4.1.2). Catalysed by glutamate dehydrogenase: EZJ17_05635.
L-Glutamate <=> Ammonia. L-Glutamate + NADP+ + H2O <=> 2-Oxoglutarate + Ammonia + NADPH + H+ (R00248, EC 1.4.1.4). Catalysed by glutamate dehydrogenase (NADP+): EZJ17_05205.
CO2 => HCO3-. HCO3- + H+ <=> CO2 + H2O (R10092, EC 4.2.1.1). Catalysed by carbonic anhydrase: EZJ17_06160.

The pathway described above: Nitrogen metabolism - Eikenella exigua
KEGG pathway eex00910
Class: Metabolism > Energy metabolism
